A KEGG organism pathway
Organism: Rhizobium croatiense (Prokaryotes > Bacteria > Alphaproteobacteria > Rhizobium)
Projected from a reference pathway through KEGG orthologs, so not all of it need apply to this organism.

Reactions:
4-Methylcatechol => 2-Hydroxy-5-methyl-cis,cis-muconic semialdehyde. 4-Methylcatechol + Oxygen <=> 2-Hydroxy-5-methyl-cis,cis-muconic semialdehyde (R05295, EC 1.13.11.2). Catalysed by catechol 2,3-dioxygenase: PYR68_04490.
2,3-Dihydroxytoluene => 2-Hydroxy-6-keto-2,4-heptadienoate. 2,3-Dihydroxytoluene + Oxygen <=> 2-Hydroxy-6-keto-2,4-heptadienoate (R04089, EC 1.13.11.2). Catalysed by catechol 2,3-dioxygenase: PYR68_04490.

Name of this pathway: Xylene degradation - Rhizobium croatiense
KEGG pathway rct00622
Class: Metabolism > Xenobiotics biodegradation and metabolism
